Brucella suis bv. 2 PT09143
===========================

Carbohydrate-active enzymes of this genome, by CAZy family (locus or protein name [GenBank protein]).
Taxonomy ID: 645170
Lineage: cellular organisms; Bacteria; Pseudomonadati; Pseudomonadota; Alphaproteobacteria; Hyphomicrobiales; Brucellaceae; Brucella/Ochrobactrum group; Brucella; Brucella melitensis group; Brucella suis
Glycoside Hydrolases (GH) in 23 proteins; GlycosylTransferases (GT) in 32 proteins; Carbohydrate Esterases (CE) in 3 proteins; Carbohydrate-Binding Modules (CBM) in 2 proteins

GH3
  BSPT1_I0841 (NagZ) [AIB20935.1]
GH23
  BSPT1_I0061 [AIB20171.1]
  BSPT1_I1075 [AIB21164.1]
  BSPT1_I1545 [AIB21630.1]
  BSPT1_I1474 [AIB21560.1]
GH25
  BSPT1_I1478 [AIB21564.1]
  BSPT1_II0444 [AIB22523.1]
GH26
  BSPT1_II0498 (fragment) [AIB22577.1]
GH73
  BSPT1_I0254 (FlgJ) [AIB20363.1]
GH102
  BSPT1_I1890 [AIB21963.1]
GH103
  BSPT1_II1259 [AIB23322.1]
  BSPT1_I0026 [AIB20136.1]
  BSPT1_II0037 [AIB22117.1]
  BSPT1_I1479 (fragment) [AIB21565.1]
  BSPT1_I1480 (fragment) [AIB21566.1]
GH108
  BSPT1_I0728 [AIB20827.1]
  BSPT1_I0864 [AIB20958.1]
GH140
  BSPT1_II0390 [AIB22469.1]
GHnc
  BSPT1_I0502 [AIB20604.1]
  BSPT1_II0036 [AIB22116.1]
  BSPT1_II1322 [AIB23378.1]
GT2
  BSPT1_II0385 [AIB22464.1]
  BSPT1_II0102 [AIB22182.1]
  BSPT1_II0382 [AIB22461.1]
  BSPT1_I0318 (BcsA) [AIB20424.1]
  BSPT1_I0779 (fragment) [AIB20874.1]
  BSPT1_II0072 [AIB22152.1]
  BSPT1_II0494 [AIB22573.1]
GT4
  BSPT1_II0376 [AIB22455.1]
  BSPT1_I1178 [AIB21266.1]
  BSPT1_II0388 [AIB22467.1]
  BSPT1_I1189 [AIB21277.1]
  BSPT1_I1534 [AIB21619.1]
  BSPT1_I0729 [AIB20828.1]
GT4+GT4
  BSPT1_II0375 [AIB22454.1]
GT19
  BSPT1_I0560 [AIB20662.1]
GT25
  BSPT1_I0343 [AIB20449.1]
  BSPT1_I1638 [AIB21722.1]
GT25+GT121
  BSPT1_I1102 (LgtB) [AIB21190.1]
GT26
  BSPT1_II0068 [AIB22148.1]
GT28
  BSPT1_I1463 (MurG) [AIB21549.1]
GT30
  BSPT1_II0176 [AIB22256.1]
GT32
  BSPT1_I0598 [AIB20700.1]
GT51
  BSPT1_I1136 [AIB21224.1]
  BSPT1_I0798 [AIB20893.1]
  BSPT1_I0116 [AIB20226.1]
  BSPT1_II1209 (MtgA) [AIB23272.1]
GT83
  BSPT1_II0104 [AIB22184.1]
GT84+GH189+GH94
  BSPT1_I0110 [AIB20220.1]
GT119
  BSPT1_I1464 [AIB21550.1]
GTnc
  BSPT1_I0730 [AIB20829.1]
  BSPT1_I1324 [AIB21411.1]
CE4
  BSPT1_I1364 [AIB21451.1]
CE9
  BSPT1_II0854 (NagA) [AIB22927.1]
CE11
  BSPT1_I1455 (LpxC) [AIB21541.1]
CBM50
  BSPT1_I1274 [AIB21361.1]
  BSPT1_I0830 (LppB) [AIB20924.1]